# Cell wall organisation > cellulose > cellulose synthase complex (CSC) > secondary cell wall CSC > regulatory protein (TED)

Organism: Saccharum spontaneum
Source: MapMan bin assignment (PLAZA 5.0)

Genes assigned to this bin (2):
- Sspon.06G0013270-1A
- Sspon.06G0013270-2C

Identifier: 21.1.1.5.1
Parent bin: Cell wall organisation > cellulose > cellulose synthase complex (CSC) > secondary cell wall CSC
